Cholesterol metabolism in Shewanella hanedai
Subsystem of Shewanella_hanedai_NWS_MAG_00004_testmultiplegenomes (TheMEMOLab/SalmonMicrobialGenomeAtlas_SMGA), a genome-scale metabolic model of Shewanella hanedai. It holds 4 reactions and 3 genes.

reaction | equation | compartment | EC | gene rule | PMID
Dimethylallyltranstransferase | Dimethylallyl diphosphate + Isopentenyl diphosphate → Geranyl diphosphate + Diphosphate | cytosol | 2.5.1.1 | - | -
Geranyltranstransferase | Geranyl diphosphate + Isopentenyl diphosphate → Farnesyl diphosphate + Diphosphate | cytosol | 2.5.1.10 | Shewanella_hanedai_NWS_MAG_00004__testmultiplegenomes.RAST.CDS.1267 | -
Farnesyltranstransferase (Trans, Trans, Cis-Geranylgeranyl Diphosphate-Generating) | Farnesyl diphosphate + Isopentenyl diphosphate → Diphosphate + trans,trans,cis-Geranylgeranyl diphosphate | cytosol | 2.5.1.- | Shewanella_hanedai_NWS_MAG_00004__testmultiplegenomes.RAST.CDS.1800 | -
Octaprenyl pyrophosphate synthase | Farnesyl diphosphate + 5 Isopentenyl diphosphate → all-trans-Octaprenyl diphosphate + 5 Diphosphate | cytosol | 2.5.1.90 | Shewanella_hanedai_NWS_MAG_00004__testmultiplegenomes.RAST.CDS.1119 | -